A KEGG organism pathway
Organism: Xylella taiwanensis (Prokaryotes > Bacteria > other Gammaproteobacteria > Xylella)
The steps and any description are KEGG's general ones. This genome's genes are matched to them by orthology.

Reaction sequence 1:
(1) 5-Phospho-alpha-D-ribose 1-diphosphate <=> 1-(5-Phospho-D-ribosyl)-ATP. 1-(5-Phospho-D-ribosyl)-ATP + Diphosphate <=> ATP + 5-Phospho-alpha-D-ribose 1-diphosphate (R01071, EC 2.4.2.17). Catalysed by ATP phosphoribosyltransferase: AB672_07280.
(2) 1-(5-Phospho-D-ribosyl)-ATP => Phosphoribosyl-AMP. 1-(5-Phospho-D-ribosyl)-ATP + H2O <=> Phosphoribosyl-AMP + Diphosphate (R04035, EC 3.6.1.31). Catalysed by phosphoribosyl-AMP cyclohydrolase / phosphoribosyl-ATP pyrophosphohydrolase: AB672_07245.
(3) Phosphoribosyl-AMP => 5-(5-Phospho-D-ribosylaminoformimino)-1-(5-phosphoribosyl)-imidazole-4-carboxamide. Phosphoribosyl-AMP + H2O <=> 5-(5-Phospho-D-ribosylaminoformimino)-1-(5-phosphoribosyl)-imidazole-4-carboxamide (R04037, EC 3.5.4.19). Catalysed by phosphoribosyl-AMP cyclohydrolase / phosphoribosyl-ATP pyrophosphohydrolase: AB672_07245.
(4) 5-(5-Phospho-D-ribosylaminoformimino)-1-(5-phosphoribosyl)-imidazole-4-carboxamide <=> N-(5'-Phospho-D-1'-ribulosylformimino)-5-amino-1-(5''-phospho-D-ribosyl)-4-imidazolecarboxamide (R04640, EC 5.3.1.16). Catalysed by phosphoribosylformimino-5-aminoimidazole carboxamide ribotide isomerase: AB672_07255.
(5) N-(5'-Phospho-D-1'-ribulosylformimino)-5-amino-1-(5''-phospho-D-ribosyl)-4-imidazolecarboxamide => D-erythro-1-(Imidazol-4-yl)glycerol 3-phosphate. N-(5'-Phospho-D-1'-ribulosylformimino)-5-amino-1-(5''-phospho-D-ribosyl)-4-imidazolecarboxamide + L-Glutamine <=> D-erythro-1-(Imidazol-4-yl)glycerol 3-phosphate + 1-(5'-Phosphoribosyl)-5-amino-4-imidazolecarboxamide + L-Glutamate (R04558, EC 4.3.2.10). Catalysed by imidazole glycerol-phosphate synthase subunit HisF: AB672_07250; imidazole glycerol-phosphate synthase subunit HisH: hisH (AB672_07260).
(6) D-erythro-1-(Imidazol-4-yl)glycerol 3-phosphate => 3-(Imidazol-4-yl)-2-oxopropyl phosphate. D-erythro-1-(Imidazol-4-yl)glycerol 3-phosphate <=> 3-(Imidazol-4-yl)-2-oxopropyl phosphate + H2O (R03457, EC 4.2.1.19). Catalysed by imidazoleglycerol-phosphate dehydratase / histidinol-phosphatase: AB672_07265.
(7) 3-(Imidazol-4-yl)-2-oxopropyl phosphate <=> L-Histidinol phosphate. L-Histidinol phosphate + 2-Oxoglutarate <=> 3-(Imidazol-4-yl)-2-oxopropyl phosphate + L-Glutamate (R03243, EC 2.6.1.9). Catalysed by histidinol-phosphate aminotransferase: AB672_07270.
(8) L-Histidinol phosphate => L-Histidinol. L-Histidinol phosphate + H2O <=> L-Histidinol + Orthophosphate (R03013, EC 3.1.3.15). Catalysed by imidazoleglycerol-phosphate dehydratase / histidinol-phosphatase: AB672_07265.
(9) L-Histidinol => L-Histidinal. L-Histidinol + NAD+ <=> L-Histidinal + NADH + H+ (R03012, EC 1.1.1.23). Catalysed by histidinol dehydrogenase: hisD (AB672_07275).
(10) L-Histidinal => L-Histidine. L-Histidinal + H2O + NAD+ <=> L-Histidine + NADH + H+ (R01163, EC 1.1.1.23). Catalysed by histidinol dehydrogenase: hisD.

The pathway described above: Histidine metabolism - Xylella taiwanensis
KEGG pathway xtw00340
Class: Metabolism > Amino acid metabolism

Modules complete in this genome:
  Histidine biosynthesis, PRPP => histidine (M00026)
